Cell cycle organisation > mitosis and meiosis > meiotic recombination > meiotic crossover > class II interference-insensitive crossover pathway > Holliday junction resolvase (SEND1)
Triticum aestivum, MapMan bin assignment (PLAZA 5.0)

Identifier: 13.3.5.5.2.4
Parent bin: Cell cycle organisation > mitosis and meiosis > meiotic recombination > meiotic crossover > class II interference-insensitive crossover pathway

Genes assigned to this bin (3):
- LOC123147697 (single-strand DNA endonuclease 1)
- LOC123160162 (single-strand DNA endonuclease 1)
- LOC123164300 (single-strand DNA endonuclease 1)
